Pyruvate metabolism in Enterobacter hormaechei ATCC 49162
Subsystem of AGORA2 Enterobacter hormaechei ATCC 49162, a genome-scale metabolic model of Enterobacter hormaechei ATCC 49162, version 2.01. It holds 33 reactions and 63 genes.

1. S-(2-Hydroxyacyl)glutathione hydrolase
   H2O + S-(2-Hydroxyacyl)glutathione <-> 2-Hydroxy carboxylate + Reduced glutathione  (cytosol)
   Genes: endA

2. Lactoylglutathione Lyase, EC 4.4.1.5
   Reduced glutathione + methylglyoxal -> (R)-S-lactoylglutathionate(1-)  (cytosol)
   Genes: BH712_RS04120 or gloA

3. Hydroxyacylglutathione Hydrolase, EC 3.1.2.6
   H2O + (R)-S-lactoylglutathionate(1-) -> Reduced glutathione + H+ + D-lactate  (cytosol)
   Genes: (gloB or BH712_RS09960) or endA

4. D-Lactate dehydrogenase irreversible, EC 1.1.2.4, 1.1.2.5
   2 Ferricytochrome c + D-lactate -> 2 Ferrocytochrome C + 2 H+ + Pyruvate  (cytosol)
   Genes: dld or BH712_RS17720 or BH712_RS03205

5. 2-aceto-2-hydroxybutanoate synthase, EC 2.2.1.6
   2-Oxobutanoate + H+ + Pyruvate -> (S)-2-Aceto-2-hydroxybutanoate + CO2  (cytosol)
   Genes: ilvB or alsS

6. D-Lactate Dehydrogenase, EC 1.1.1.28
   D-lactate + NAD+ <-> H+ + NADH + Pyruvate  (cytosol)
   Genes: (dld or BH712_RS17720 or BH712_RS03205) or (dld or BH712_RS17720 or BH712_RS03205)

7. pyruvate formate lyase, EC 2.3.1.54
   CoA + Pyruvate -> Acetyl-CoA + Formate  (cytosol)
   Genes: (BH712_RS06780 or BH712_RS20725 or BH712_RS15815 or BH712_RS06275) or (BH712_RS06775 or BH712_RS06280)

8. acetaldehyde dehydrogenase (acetylating), EC 1.2.1.10
   Acetaldehyde + CoA + NAD+ <-> Acetyl-CoA + H+ + NADH  (cytosol)
   Genes: BH712_RS01230

9. Acetyl-CoA:carbon-dioxide ligase (ADP-forming), EC 6.4.1.2
   Acetyl-CoA + Carboxybiotin-carboxyl-carrier protein -> Holocarboxylase (biotin covalent bound to Lys residue of apoC) + Malonyl-CoA  (cytosol)
   Genes: BH712_RS10105 and BH712_RS17035

10. Pyruvate-flavodoxin oxidoreductase (EC 1.2.7.-), EC 1.2.7.1
   Acetyl-CoA + CO2 + Reduced ferredoxin <-> CoA + Oxidized ferredoxin + H+ + Pyruvate  (cytosol)
   Genes: BH712_RS01895

11. pyruvate oxidase, EC 1.2.2.2
   H2O + Pyruvate + Ubiquinone-8 -> Acetate + CO2 + Ubiquinol-8  (cytosol)
   Genes: BH712_RS06430

12. acetate kinase, EC 2.7.2.1
   Acetate + ATP <-> Acetyl phosphate + ADP  (cytosol)
   Genes: (BH712_RS20720 or ackA or BH712_RS17160) or BH712_RS20720

13. acylphosphatase (2), EC 3.6.1.7
   Acetyl phosphate + H2O -> Acetate + H+ + phosphate  (cytosol)
   Genes: BH712_RS05980

14. Pyrophosphate:acetate phosphotransferase
   Acetate + Diphosphate -> Acetyl phosphate + phosphate  (cytosol)
   Genes: arcC or BH712_RS11685 or BH712_RS22990 or I6L63_RS03945

15. phosphotransacetylase, EC 2.3.1.8
   Acetyl-CoA + phosphate <-> Acetyl phosphate + CoA  (cytosol)
   Genes: BH712_RS17155 or pta

16. pyruvate decarboxylase, EC 4.1.1.1
   H+ + Pyruvate -> Acetaldehyde + CO2  (cytosol)
   Genes: BH712_RS16875 or BH712_RS16875

17. pyruvate oxidase, EC 1.2.3.3
   H+ + O2 + phosphate + Pyruvate -> Acetyl phosphate + CO2 + Hydrogen peroxide  (cytosol)
   Genes: poxB

18. D-lactate dehydrogenase, EC 1.1.2.4
   D-lactate + Ubiquinone-8 -> Pyruvate + Ubiquinol-8  (cytosol)
   Genes: BH712_RS17720 or dld or BH712_RS03205

19. L-Citramalyl-CoA hydro-lyase
   (3S)-citramalyl-CoA(5-) <-> H2O + itaconyl-CoA(5-)  (cytosol)
   Genes: dgoD or BH712_RS14490

20. aldehyde dehydrogenase (aminoacetaldehyde, nad[c]), EC 1.2.1.3
   Aminoacetaldehyde + H2O + NAD+ <-> Glycine + 2 H+ + NADH  (cytosol)
   Genes: I6L63_RS02715 or aldB or BH712_RS11435 or aldA or I6L63_RS10420 or BH712_RS21745 or gapA

21. acetoin dehydrogenase, EC 1.1.1.5
   (R)-Acetoin + NAD+ -> Diacetyl + H+ + NADH  (cytosol)
   Genes: BH712_RS08020

22. (R)-Acetoin racemase
   (R)-Acetoin <-> (S)-Acetoin  (cytosol)
   Genes: rpe or BH712_RS19515

23. 2-Oxogluterate synthase, EC 1.2.4.2, 1.8.1.4, 2.3.1.61
   CO2 + NADH + Succinyl-CoA -> 2-Oxoglutarate + CoA + NAD+  (cytosol)
   Genes: BH712_RS07350 or BH712_RS07345 or I6L63_RS02845

24. alcohol dehydrogenase (glycerol), EC 1.1.1.1
   D-Glyceraldehyde + H+ + NADH <-> Glycerol + NAD+  (cytosol)
   Genes: BH712_RS01230 or I6L63_RS08900 or ahr or BH712_RS02220 or BH712_RS20275

25. Lactaldehyde Dehydrogenase, EC 1.2.1.22
   H2O + (S)-lactaldehyde + NAD+ -> 2 H+ + L-lactate + NADH  (cytosol)
   Genes: BH712_RS15605 or BH712_RS15045 or BH712_RS02970

26. S lactate acetaldehyde lyase formate forming
   L-lactate -> Acetaldehyde + Formate  (cytosol)
   Genes: BH712_RS11115

27. L-Lactate dehydrogenase, irreversible
   2 Ferricytochrome c + L-lactate -> 2 Ferrocytochrome C + 2 H+ + Pyruvate  (cytosol)
   Genes: BH712_RS15495

28. L-Lactate dehydrogenase (ubiquinone), EC 1.1.2.3
   L-lactate + Ubiquinone-8 -> Pyruvate + Ubiquinol-8  (cytosol)
   Genes: BH712_RS15495

29. L-Lactate dehydrogenase (menaquinone), EC 1.1.2.3
   L-lactate + Menaquinone 8 -> Menaquinol 8 + Pyruvate  (cytosol)
   Genes: BH712_RS15495

30. Lactaldehyde reductase (glycolaldehyde)
   glycolaldehyde + H+ + NADH <-> 1,2-Ethanediol + NAD+  (cytosol)
   Genes: fucO

31. Malic Enzyme (NADP), EC 1.1.1.40
   L-malate + NADP+ -> CO2 + NADPH + Pyruvate  (cytosol)
   Genes: BH712_RS16670

32. Methylglyoxal Synthase, EC 4.2.3.3
   Dihydroxyacetone phosphate -> methylglyoxal + phosphate  (cytosol)
   Genes: BH712_RS06005 or mgsA

33. phosphoenolpyruvate carboxylase, EC 4.1.1.31
   CO2 + H2O + Phosphoenolpyruvate -> H+ + Oxaloacetate + phosphate  (cytosol)
   Genes: ppc or BH712_RS15330

Genes: endA, dgoD, BH712_RS14490, I6L63_RS02715, aldB, BH712_RS11435, aldA, I6L63_RS10420, BH712_RS21745, gapA, BH712_RS01230, BH712_RS10105, BH712_RS17035, ilvB, alsS, BH712_RS20720, ackA, BH712_RS17160, BH712_RS08020, rpe, BH712_RS19515, BH712_RS05980, BH712_RS07350, BH712_RS07345, I6L63_RS02845, I6L63_RS08900, ahr, BH712_RS02220, BH712_RS20275, dld, BH712_RS17720, BH712_RS03205, gloB, BH712_RS09960, BH712_RS11115, BH712_RS15605, BH712_RS15045, BH712_RS02970, fucO, BH712_RS04120, gloA, BH712_RS15495, BH712_RS16670, BH712_RS06005, mgsA, BH712_RS06780, BH712_RS20725, BH712_RS15815, BH712_RS06275, BH712_RS06775, BH712_RS06280, BH712_RS01895, BH712_RS06430, ppc, BH712_RS15330, arcC, BH712_RS11685, BH712_RS22990, I6L63_RS03945, BH712_RS17155, pta, BH712_RS16875, poxB